One subsystem of EMBL GEMs Rickettsia felis URRWXCal2 URRWXCal2 California 2, a genome-scale metabolic model of Rickettsia felis URRWXCal2 URRWXCal2 California 2: 8 reactions and 1 gene.
The model file names no subsystems; reactions are grouped by the subsystem or pathway that their identifiers have in BiGG, VMH, KEGG or MetaCyc, so a group may be only a fragment of its pathway.

reaction | equation | compartment | EC | gene rule | PMID
2-oxobutanoate transport via diffusion (extracellular to periplasm) | 2-Oxobutanoate [extracellular space] ⇌ 2-Oxobutanoate [periplasm] | several | - | WP_011271535.1 | -
3-methylbutanoic acid transport via diffusion (extracellular to periplasm) | 3-Methylbutanoic acid [extracellular space] ⇌ 3-Methylbutanoic acid [periplasm] | several | - | WP_011271535.1 | -
4-Hydroxybenzoate transport (extracellular) | 4-Hydroxybenzoate [extracellular space] ⇌ 4-Hydroxybenzoate [periplasm] | several | - | WP_011271535.1 | -
Benzoate transport via diffusion (extracellular to periplasm) | Benzoate [extracellular space] ⇌ Benzoate [periplasm] | several | - | WP_011271535.1 | -
Fe-enterobactin transport via ton system (extracellular) | Fe-enterobactin [extracellular space] + H+ [periplasm] → H+ [cytosol] + Fe-enterobactin [periplasm] | several | - | - | -
Guanine transport via diffusion (extracellular to periplasm) | Guanine [extracellular space] ⇌ Guanine [periplasm] | several | - | WP_011271535.1 | -
KDO(2)-lipid IV A transport via vector (periplasm to extracellular) | KDO(2)-lipid IV(A) [periplasm] → KDO(2)-lipid IV(A) [extracellular space] | several | - | - | -
Oxalate:Formate antiporter (extracellular to periplasm) | Oxalate [extracellular space] ⇌ Oxalate [periplasm] | several | - | WP_011271535.1 | -

Subsystem: Transport, Outer Membrane